7,8-dihydroneopterin triphosphate biosynthesis in Fusobacterium animalis 11_3_2

Class: Cofactor biosynthesis. Proteins placed by automatic annotation (unreviewed entries).

Sub-pathway: 7,8-dihydroneopterin triphosphate from GTP
Step 1 of 1: GTP cyclohydrolase I (EC 3.5.4.16). Genes: folE (HMPREF0401_02355, F7L3D2)
  GTP + H2O = 7,8-dihydroneopterin 3'-triphosphate + formate + H(+) [RHEA:17473]
